Cellular respiration > oxidative phosphorylation > NADH dehydrogenase complex > non-core modules > alpha subcomplex > component NDUFA13
Oropetium thomaeum, MapMan bin assignment (PLAZA 5.0)

Identifier: 2.4.1.4.1.10
Parent bin: Cellular respiration > oxidative phosphorylation > NADH dehydrogenase complex > non-core modules > alpha subcomplex

Genes assigned to this bin (1):
- Ot_Chr4_g00350
